Gluconeogenesis in Xenorhabdus eapokensis

Class: Carbohydrate biosynthesis. Proteins placed by automatic annotation (unreviewed entries).

Member: pyruvate, water dikinase (EC 2.7.9.2). Genes: Xedl_00271 (A0A1Q5TZY3)
  pyruvate + ATP + H2O = phosphoenolpyruvate + AMP + phosphate + 2 H(+) [RHEA:11364]
Member: glucose-6-phosphate isomerase (EC 5.3.1.9). Genes: pgi (Xedl_03275, A0A1Q5TJX8)
  alpha-D-glucose 6-phosphate = beta-D-fructose 6-phosphate [RHEA:11816]
Member: triose-phosphate isomerase (EC 5.3.1.1). Genes: tpiA (Xedl_02616, A0A1Q5TNY3)
  D-glyceraldehyde 3-phosphate = dihydroxyacetone phosphate [RHEA:18585]
Member: phosphoenolpyruvate carboxykinase (ATP) (EC 4.1.1.49). Genes: pckA (Xedl_01652, A0A1Q5TTZ2)
  oxaloacetate + ATP = phosphoenolpyruvate + ADP + CO2 [RHEA:18617]
